Organism: Hyphomonas adhaerens MHS-3. Proteins placed by automatic annotation (unreviewed entries).

Sub-pathway: IMP from 5-formamido-1-(5-phospho-D-ribosyl)imidazole-4-carboxamide
Step 1 of 1: IMP cyclohydrolase (EC 3.5.4.10); phosphoribosylaminoimidazolecarboxamide formyltransferase (EC 2.1.2.3). Genes: purH (HAD_03285, A0A069E3E7)
  IMP + H2O = 5-formamido-1-(5-phospho-D-ribosyl)imidazole-4-carboxamide [RHEA:18445]
  (6R)-10-formyltetrahydrofolate + 5-amino-1-(5-phospho-beta-D-ribosyl)imidazole-4-carboxamide = 5-formamido-1-(5-phospho-D-ribosyl)imidazole-4-carboxamide + (6S)-5,6,7,8-tetrahydrofolate [RHEA:22192]

Sub-pathway: N(1)-(5-phospho-D-ribosyl)glycinamide from 5-phospho-alpha-D-ribose 1-diphosphate
Step 1 of 2: amidophosphoribosyltransferase (EC 2.4.2.14). Genes: purF (HAD_08835, A0A069E6R2)
  5-phospho-beta-D-ribosylamine + L-glutamate + diphosphate = 5-phospho-alpha-D-ribose 1-diphosphate + L-glutamine + H2O [RHEA:14905]
Step 2 of 2: phosphoribosylamine--glycine ligase (EC 6.3.4.13). Genes: purD (HAD_14697, A0A069E0M1)
  5-phospho-beta-D-ribosylamine + glycine + ATP = N(1)-(5-phospho-beta-D-ribosyl)glycinamide + ADP + phosphate + H(+) [RHEA:17453]

Sub-pathway: N(2)-formyl-N(1)-(5-phospho-D-ribosyl)glycinamide from N(1)-(5-phospho-D-ribosyl)glycinamide (10-formyl THF route)
Step 1 of 1: phosphoribosylglycinamide formyltransferase 1 (EC 2.1.2.2). Genes: purN (HAD_13584, A0A069E7L7)
  N(1)-(5-phospho-beta-D-ribosyl)glycinamide + (6R)-10-formyltetrahydrofolate = N(2)-formyl-N(1)-(5-phospho-beta-D-ribosyl)glycinamide + (6S)-5,6,7,8-tetrahydrofolate + H(+) [RHEA:15053]

Sub-pathway: 5-amino-1-(5-phospho-D-ribosyl)imidazole from N(2)-formyl-N(1)-(5-phospho-D-ribosyl)glycinamide
Step 1 of 2: phosphoribosylformylglycinamidine synthase (EC 6.3.5.3). Genes: purL (HAD_13299, A0A069E282), purS (HAD_11770, A0A069E8A9)
  N(2)-formyl-N(1)-(5-phospho-beta-D-ribosyl)glycinamide + L-glutamine + ATP + H2O = 2-formamido-N(1)-(5-O-phospho-beta-D-ribosyl)acetamidine + L-glutamate + ADP + phosphate + H(+) [RHEA:17129]
Step 1 of 2: phosphoribosylformylglycinamidine synthase (EC 6.3.5.3); glutaminase (EC 3.5.1.2). Genes: purQ (HAD_13284, A0A069E7G3)
  N(2)-formyl-N(1)-(5-phospho-beta-D-ribosyl)glycinamide + L-glutamine + ATP + H2O = 2-formamido-N(1)-(5-O-phospho-beta-D-ribosyl)acetamidine + L-glutamate + ADP + phosphate + H(+) [RHEA:17129]
  L-glutamine + H2O = L-glutamate + NH4(+) [RHEA:15889]
Step 2 of 2: phosphoribosylformylglycinamidine cyclo-ligase (EC 6.3.3.1). Genes: purM (HAD_13579, A0A069E1L0)
  2-formamido-N(1)-(5-O-phospho-beta-D-ribosyl)acetamidine + ATP = 5-amino-1-(5-phospho-beta-D-ribosyl)imidazole + ADP + phosphate + H(+) [RHEA:23032]

Sub-pathway: 5-amino-1-(5-phospho-D-ribosyl)imidazole-4-carboxylate from 5-amino-1-(5-phospho-D-ribosyl)imidazole (N5-CAIR route)
Step 1 of 2: 5-(carboxyamino)imidazole ribonucleotide synthase (EC 6.3.4.18). Genes: purK (HAD_03840, A0A069E8V3)
  5-amino-1-(5-phospho-beta-D-ribosyl)imidazole + hydrogencarbonate + ATP = 5-carboxyamino-1-(5-phospho-D-ribosyl)imidazole + ADP + phosphate + 2 H(+) [RHEA:19317]
Step 2 of 2: 5-(carboxyamino)imidazole ribonucleotide mutase (EC 5.4.99.18). Genes: purE (HAD_03835, A0A069E3N2)
  5-carboxyamino-1-(5-phospho-D-ribosyl)imidazole + H(+) = 5-amino-1-(5-phospho-D-ribosyl)imidazole-4-carboxylate [RHEA:13193]

Sub-pathway: 5-amino-1-(5-phospho-D-ribosyl)imidazole-4-carboxamide from 5-amino-1-(5-phospho-D-ribosyl)imidazole-4-carboxylate
Step 1 of 2: phosphoribosylaminoimidazolesuccinocarboxamide synthase (EC 6.3.2.6). Genes: purC (HAD_11775, A0A069E8H8)
  5-amino-1-(5-phospho-D-ribosyl)imidazole-4-carboxylate + L-aspartate + ATP = (2S)-2-[5-amino-1-(5-phospho-beta-D-ribosyl)imidazole-4-carboxamido]succinate + ADP + phosphate + 2 H(+) [RHEA:22628]
Step 2 of 2: adenylosuccinate lyase (EC 4.3.2.2). Genes: HAD_12134 (A0A069E1D5)
  N(6)-(1,2-dicarboxyethyl)-AMP = fumarate + AMP [RHEA:16853]
  (2S)-2-[5-amino-1-(5-phospho-beta-D-ribosyl)imidazole-4-carboxamido]succinate = 5-amino-1-(5-phospho-beta-D-ribosyl)imidazole-4-carboxamide + fumarate [RHEA:23920]

Sub-pathway: formate from 10-formyl-5,6,7,8-tetrahydrofolate
Step 1 of 1: formyltetrahydrofolate deformylase (EC 3.5.1.10). Genes: purU (HAD_08390, A0A069E6X7)
  (6R)-10-formyltetrahydrofolate + H2O = (6S)-5,6,7,8-tetrahydrofolate + formate + H(+) [RHEA:19833]

Pathway: IMP biosynthesis via de novo pathway (purine metabolism) in Hyphomonas adhaerens MHS-3.
